Organism: Microbacterium oleivorans. Proteins placed by automatic annotation (unreviewed entries).

Sub-pathway: L-tryptophan from chorismate
Step 2 of 5: anthranilate phosphoribosyltransferase (EC 2.4.2.18). Genes: trpD (BW34_00101, A0A031FY15)
  N-(5-phospho-beta-D-ribosyl)anthranilate + diphosphate = 5-phospho-alpha-D-ribose 1-diphosphate + anthranilate [RHEA:11768]
Step 4 of 5: indole-3-glycerol-phosphate synthase (EC 4.1.1.48). Genes: BW34_00393 (A0A031FY46)
  1-(2-carboxyphenylamino)-1-deoxy-D-ribulose 5-phosphate + H(+) = (1S,2R)-1-C-(indol-3-yl)glycerol 3-phosphate + CO2 + H2O [RHEA:23476]
Step 5 of 5: tryptophan synthase (EC 4.2.1.20). Genes: trpA (BW34_00395, A0A031FZX6), trpB (BW34_00394, A0A031G1K4)
  (1S,2R)-1-C-(indol-3-yl)glycerol 3-phosphate + L-serine = D-glyceraldehyde 3-phosphate + L-tryptophan + H2O [RHEA:10532]

Pathway: L-tryptophan biosynthesis (amino-acid biosynthesis) in Microbacterium oleivorans.
